Organism: Selaginella moellendorffii
Source: MapMan bin assignment (PLAZA 5.0)

Genes assigned to this bin (1):
- SMO119G0354

MapMan bin: Cellular respiration > oxidative phosphorylation > NADH dehydrogenase complex > non-core modules > beta subcomplex > component NDUFB8
Identifier: 2.4.1.4.2.6
Parent bin: Cellular respiration > oxidative phosphorylation > NADH dehydrogenase complex > non-core modules > beta subcomplex
